Organism: Cyanobium gracile PCC 6307, genome GCF_000316515.1 (Cyanobacteriota); 39 of 67 orthologous groups of one pathway present.

- DusA, tRNA-dihydrouridine synthase (COG0042; EC 1.3.1.91): CYAGR_RS11030 (WP_015109891.1, 340 aa), CYAGR_RS14110 (WP_015110510.1, 351 aa)
- MiaA, tRNA A37 N6-isopentenylltransferase MiaA (COG0324; EC 2.5.1.75): CYAGR_RS10560 (WP_015109795.1, 311 aa)
- MiaB, tRNA A37 methylthiotransferase MiaB (COG0621; EC 2.8.4.3): CYAGR_RS06375 (WP_015108974.1, 469 aa), CYAGR_RS13950 (WP_015110486.1, 464 aa)
- MiaE, tRNA isopentenyl-2-thiomethyl-A37 hydroxylase MiaE (COG4445): CYAGR_RS14090 (WP_015110506.1, 210 aa)
- TsaB, tRNA A37 threonylcarbamoyladenosine modification protein TsaB (COG1214): CYAGR_RS13690 (WP_015110436.1, 219 aa)
- TsaC, tRNA A37 threonylcarbamoyladenosine synthetase subunit TsaC/SUA5/YrdC (COG0009; EC 2.7.7.87): CYAGR_RS07605 (WP_015109218.1, 197 aa)
- TsaD, tRNA A37 threonylcarbamoyltransferase TsaD (COG0533; EC 2.3.1.234): CYAGR_RS15365 (WP_015110762.1, 351 aa)
- TsaE, tRNA A37 threonylcarbamoyladenosine biosynthesis protein TsaE (COG0802): CYAGR_RS10490 (WP_015109785.1, 172 aa)
- TrmB, tRNA G46 N7-methylase TrmB (COG0220; EC 2.1.1.33): CYAGR_RS09215 (WP_051017223.1, 241 aa)
- TrmD, tRNA G37 N-methylase TrmD (COG0336; EC 2.1.1.228): CYAGR_RS05835 (WP_015108861.1, 231 aa)
- MnmA, tRNA U34 2-thiouridine synthase MnmA/TrmU, contains the PP-loop ATPase domain (COG0482; EC 2.8.1.13): CYAGR_RS05580 (WP_015108812.1, 375 aa)
- MnmC, tRNA U34 5-methylaminomethyl-2-thiouridine-forming methyltransferase MnmC (COG4121; EC 2.1.1.61): CYAGR_RS01810 (WP_015108052.1, 308 aa)
- MnmE, tRNA U34 5-carboxymethylaminomethyl modifying GTPase MnmE/TrmE (COG0486): CYAGR_RS13205 (WP_051017143.1, 472 aa)
- MnmG, tRNA U34 5-carboxymethylaminomethyl modifying enzyme MnmG/GidA (COG0445): CYAGR_RS12680 (WP_015110230.1, 651 aa)
- PcnB, tRNA nucleotidyltransferase/poly(A) polymerase (COG0617; EC 2.7.7.72): CYAGR_RS10105 (WP_015109710.1, 423 aa), CYAGR_RS13680 (WP_245552532.1, 420 aa)
- QueA, S-adenosylmethionine:tRNA-ribosyltransferase-isomerase (queuine synthetase) (COG0809; EC 2.4.99.17): CYAGR_RS06090 (WP_015108917.1, 380 aa)
- QueC, 7-cyano-7-deazaguanine synthase (queuosine biosynthesis) (COG0603; EC 6.3.4.20): CYAGR_RS11910 (WP_015110073.1, 279 aa)
- QueD, 6-pyruvoyl-tetrahydropterin synthase (COG0720; EC 4.1.2.50): CYAGR_RS13910 (WP_043325914.1, 315 aa), CYAGR_RS15670 (WP_015110825.1, 167 aa)
- QueE, 7-carboxy-7-deazaguanine synthase NrdG/QueE (COG0602; EC:4.3.99.3): CYAGR_RS11900 (WP_051017133.1, 215 aa)
- QueFC, NADPH-dependent 7-cyano-7-deazaguanine reductase QueF, C-terminal domain (COG0780; EC 1.7.1.13): CYAGR_RS14445 (WP_015110583.1, 138 aa)
- QueG, Epoxyqueuosine reductase QueG (queuosine biosynthesis) (COG1600; EC 1.17.99.6): CYAGR_RS11070 (WP_015109899.1, 323 aa), CYAGR_RS11085 (WP_245552510.1, 424 aa)
- SelU, tRNA 2-selenouridine synthase SelU, contains rhodanese domain (COG2603; EC 2.5.1.-): CYAGR_RS12185 (WP_015110129.1, 346 aa)
- SpoU, tRNA G18 (ribose-2'-O)-methylase SpoU (COG0566; EC 2.1.1.34): CYAGR_RS06305 (WP_015108963.1, 273 aa), CYAGR_RS06570 (WP_015109012.1, 229 aa), CYAGR_RS16815 (WP_015108084.1, 611 aa)
- TadA, tRNA(Arg) A34 adenosine deaminase TadA (COG0590; EC 3.5.4.33): CYAGR_RS02180 (WP_015108126.1, 167 aa), CYAGR_RS12290 (WP_015110153.1, 163 aa)
- RluF, tRNA(Tyr)-35 pseudouridylate synthase RluF (COG1187): CYAGR_RS01065 (WP_015107891.1, 239 aa), CYAGR_RS05485 (WP_015108793.1, 206 aa)
- Tgt, Queuine/archaeosine tRNA-ribosyltransferase (COG0343; EC 2.4.2.29): CYAGR_RS09840 (WP_015109655.1, 373 aa)
- TilS, tRNA(Ile)-lysidine synthase TilS/MesJ or tRNA-C32 2-thiocytidine synthase TtcA (COG0037; EC 6.3.4.19;EC 2.8.1.-): CYAGR_RS10760 (WP_015109838.1, 343 aa)
- Trm4, tRNA-C34 or C48 C5-methylase Trm4/Trm9 (COG0144; EC:2.1.1.229;EC 2.1.1.-): CYAGR_RS06545 (WP_015109007.1, 472 aa)
- TrmA, tRNA/tmRNA/rRNA uracil-C5-methylase, TrmA/RlmC/RlmD family (COG2265; EC 2.1.1.35;EC 2.1.1.189;EC 2.1.1.190): CYAGR_RS02540 (WP_015108197.1, 456 aa)
- TrmFO, Folate-dependent tRNA-U54 methylase TrmFO/GidA (COG1206; EC 2.1.1.74): CYAGR_RS04175 (WP_015108529.1, 460 aa)
- TrmJ, tRNA-C32,U32 (ribose-2'-O)-methylase TrmJ or a related methyltransferase (COG0565; EC 2.1.1.200): CYAGR_RS15515 (WP_015110792.1, 249 aa)
- CmoB, tRNA-U34 carboxymethyltransferase CmoB (COG0500; EC 2.5.1.-): CYAGR_RS06685 (WP_015109038.1, 529 aa), CYAGR_RS07160 (WP_015109134.1, 240 aa), CYAGR_RS09385 (WP_015109565.1, 220 aa)
- CmoM, tRNA-U34 5-carboxymethoxyuridine methylase CmoM (COG2227; EC:2.1.1.-): CYAGR_RS01835 (WP_245552579.1, 261 aa), CYAGR_RS02300 (WP_043325341.1, 245 aa), CYAGR_RS03130 (WP_015108315.1, 231 aa), CYAGR_RS13440 (WP_015110386.1, 246 aa), CYAGR_RS13785 (WP_015110453.1, 467 aa), CYAGR_RS14485 (WP_015110591.1, 407 aa), CYAGR_RS14970 (WP_015110686.1, 242 aa), CYAGR_RS15880 (WP_015110871.1, 206 aa), CYAGR_RS17230 (WP_015109812.1, 299 aa), CYAGR_RS17255 (WP_015109818.1, 413 aa)
- TapT, tRNA-U47 aminocarboxypropyltransferase TapT (COG1187; EC:2.5.1.25): CYAGR_RS01065 (WP_015107891.1, 239 aa), CYAGR_RS05485 (WP_015108793.1, 206 aa)
- TrmL, tRNA(Leu) C34 or U34 (ribose-2'-O)-methylase TrmL, contains SPOUT domain (COG0219; EC 2.1.1.207): CYAGR_RS02470 (WP_015108184.1, 163 aa)
- Trm1, tRNA-G26 N,N-dimethylase Trm1 (COG1867; EC 2.1.1.216): CYAGR_RS05505 (WP_156818394.1, 388 aa)
- Trm14, tRNA-G6 N2-methylase Trm14 (COG0116; EC 2.1.1.256): CYAGR_RS06940 (WP_015109090.1, 391 aa)
- TruA, tRNA-U38,U39,U40 pseudouridine synthase TruA (COG0101; EC 5.4.99.12): CYAGR_RS08655 (WP_071881572.1, 310 aa)
- TruB, tRNA-U55 pseudouridine synthase TruB (COG0130; EC 5.4.99.25): CYAGR_RS14740 (WP_015110641.1, 307 aa)
Not found in this genome: TcdA (COG1179), Bud32 (COG3642), Pcc1 (COG2892), Trm11 (COG1041), CCA1 (COG1746), Cgi121 (COG1617), Gcd14 (COG2519), Pus10 (COG1258), SEN2 (COG1676), Tan1 (COG1818), Thg1 (COG4021), TiaS (COG1571), TmcA (COG1444), TmcAL (COG1323), Trl1 (COG5324), Trm5 (COG2520), Trm7 (COG0293), Dcm (COG0270), TrmK (COG2384), TrmN6 (COG4123), TrmO (COG1720), TrmR (COG4122), TrmY (COG1901), Trm10 (COG2419), TruD (COG0585), Tyw1 (COG0731), Tyw3 (COG1590),  (COG2117)

Pathway or system: tRNA modification.
